A KEGG organism pathway
Organism: Lotus japonicus (Eukaryotes > Plants > Eudicots > Pea family)
Genes are placed on KEGG's reference pathway by orthology. The organism may not use every step.

Genes:
  Lj0g3v0181229.1: - [K03660; EC 3.2.2.-, 4.2.99.18]
  Lj0g3v0134359.1: - [K03660; EC 3.2.2.-, 4.2.99.18]
  Lj3g3v3302770.1: - [K10773; EC 3.2.2.-, 4.2.99.18]
  Lj3g3v3511350.1: - [K03648; EC 3.2.2.27]
  Lj3g3v3511350.2: - [K03648; EC 3.2.2.27]
  Lj3g3v2389760.1: - [K03575; EC 3.2.2.31]
  Lj3g3v2389760.2: - [K03575; EC 3.2.2.31]
  Lj3g3v2389760.3: - [K03575; EC 3.2.2.31]
  Lj0g3v0187289.1: - [K10801; EC 3.2.2.-]
  Lj0g3v0121289.1: - [K10801; EC 3.2.2.-]
  Lj0g3v0257719.1: - [K10801; EC 3.2.2.-]
  Lj0g3v0257719.2: - [K10801; EC 3.2.2.-]
  Lj0g3v0187299.1: - [K10801; EC 3.2.2.-]
  Lj3g3v0427320.1: - [K08073; EC 3.1.3.32, 2.7.1.78]
  Lj0g3v0096039.1: - [K08073; EC 3.1.3.32, 2.7.1.78]
  Lj1g3v3597270.1: - [K10862; EC 3.1.4.-]
  Lj1g3v0627680.1: - [K03512; EC 2.7.7.7, 4.2.99.-]
  Lj2g3v1510660.1: - [K24070; EC 2.4.2.30]
  Lj1g3v4483410.1: - [K24070; EC 2.4.2.30]
  Lj0g3v0082689.1: - [K10798; EC 2.4.2.-]
  Lj3g3v2995640.1: - [K10798; EC 2.4.2.-]
  Lj5g3v1615790.1: - [K10798; EC 2.4.2.-]
  Lj6g3v0933480.1: - [K07759; EC 3.2.1.143]
  Lj0g3v0316429.1: - [K10863; EC 3.6.1.70, 3.6.1.71, 3.6.1.72]
  Lj3g3v0139460.1: - [K10803]
  Lj1g3v1353710.1: - [K02327; EC 2.7.7.7]
  Lj1g3v1353700.1: - [K02327; EC 2.7.7.7]
  Lj1g3v1353710.2: - [K02327; EC 2.7.7.7]
  Lj1g3v4317680.1: - [K02328]
  Lj1g3v4317680.2: - [K02328]
  Lj4g3v0151620.1: - [K03504]
  Lj4g3v0310500.1: - [K03505]
  Lj3g3v2995970.1: - [K02324; EC 2.7.7.7]
  Lj3g3v2995970.2: - [K02324; EC 2.7.7.7]
  Lj2g3v0632440.1: - [K02325; EC 2.7.7.7]
  Lj3g3v2994480.1: - [K02326; EC 2.7.7.7]
  Lj0g3v0212309.1: - [K04802]
  Lj6g3v0635240.1: - [K04802]
  Lj3g3v2926310.3: - [K10754]
  Lj3g3v2926310.2: - [K10754]
  Lj1g3v0874130.1: - [K10755]
  Lj4g3v1376890.1: - [K10755]
  Lj1g3v0827060.1: - [K10756]
  Lj0g3v0102289.1: - [K10756]
  Lj5g3v1533400.1: - [K04799; EC 3.1.-.-]
  Lj5g3v1533400.2: - [K04799; EC 3.1.-.-]
  Lj5g3v1533400.3: - [K04799; EC 3.1.-.-]
  Lj3g3v3033290.1: - [K10747; EC 6.5.1.1, 6.5.1.6, 6.5.1.7]
  Lj3g3v0044230.1: - [K10563; EC 3.2.2.23, 4.2.99.18]
  Lj3g3v0044230.2: - [K10563; EC 3.2.2.23, 4.2.99.18]
  Lj2g3v1757130.1: - [K01247; EC 3.2.2.21]
  Lj2g3v1757130.2: - [K01247; EC 3.2.2.21]
  Lj5g3v2298120.1: - [K01247; EC 3.2.2.21]
  Lj6g3v1078250.1: - [K01246; EC 3.2.2.20]
  Lj5g3v2297820.1: - [K01246; EC 3.2.2.20]
  Lj3g3v0392790.1: - [K01246; EC 3.2.2.20]
  Lj0g3v0050369.1: - [K01246; EC 3.2.2.20]
  Lj3g3v0938140.1: - [K01246; EC 3.2.2.20]
  Lj0g3v0274889.1: - [K01246; EC 3.2.2.20]
  Lj3g3v2098140.1: - [K01246; EC 3.2.2.20]
  Lj4g3v1108100.1: - [K01246; EC 3.2.2.20]
  Lj5g3v0868340.1: - [K01142; EC 3.1.11.2]

Name of this pathway: Base excision repair - Lotus japonicus
KEGG pathway lja03410
Class: Genetic Information Processing > Replication and repair

Base excision repair (BER) is the predominant DNA damage repair pathway for the processing of small base lesions, derived from oxidation and alkylation damages. BER is normally defined as DNA repair initiated by lesion-specific DNA glycosylases and completed by either of the two sub-pathways: short-patch BER where only one nucleotide is replaced and long-patch BER where 2-13 nucleotides are replaced. Each sub-pathway of BER relies on the formation of protein complexes that assemble at the site of the DNA lesion and facilitate repair in a coordinated fashion. This process of complex formation appears to provide an increase in specificity and efficiency to the BER pathway, thereby facilitating the maintenance of genome integrity by preventing the accumulation of highly toxic repair intermediates.
